EMBL GEMs Deinococcus proteolyticus MRP: Cofactor and Prosthetic Group Biosynthesis
Organism: Deinococcus proteolyticus MRP
106 reactions and 86 genes.
The model file names no subsystems; reactions are grouped by the subsystem or pathway that their identifiers have in BiGG, VMH, KEGG or MetaCyc, so a group may be only a fragment of its pathway.

reaction | equation | compartment | EC | gene rule | PMID
4-Hydroxy-L-threonine kinase | 4-Hydroxy-L-threonine + ATP → ADP + H+ + O-Phospho-4-hydroxy-L-threonine | cytosol | 2.7.1 | - | -
O-Phospho-4-hydroxy-L-threonine:2-oxoglutarate aminotransferase | L-Glutamate + 2-Oxo-3-hydroxy-4-phosphobutanoate ⇌ 2-Oxoglutarate + O-Phospho-4-hydroxy-L-threonine | cytosol | 2.6.1.52 | - | -
5'-deoxyadenosine nuclosidase | 5'-Deoxyadenosine + H2O → 5'-deoxyribose + Adenine | cytosol | - | WP_013614680.1 | -
4-amino-4-deoxychorismate synthase | Chorismate + L-Glutamine → 4-amino-4-deoxychorismate + L-Glutamate | cytosol | 2.6.1.85 | - | -
4-aminobenzoate synthase | 4-amino-4-deoxychorismate → 4-Aminobenzoate + H+ + Pyruvate | cytosol | 4.1.3.38 | WP_013615513.1 | -
Dihydropteroate synthase | 4-Aminobenzoate + 6-hydroxymethyl-dihydropterin pyrophosphate → Dihydropteroate + Diphosphate | cytosol | 2.5.1.15 | WP_013615636.1 | -
Dihydrofolate synthase | ATP + Dihydropteroate + L-Glutamate → ADP + 7,8-Dihydrofolate + H+ + Phosphate | cytosol | 6.3.2.17 | WP_013613875.1 or WP_013615636.1 | -
Dihydrofolate reductase | 7,8-Dihydrofolate + H+ + NADPH ⇌ NADP+ + 5,6,7,8-Tetrahydrofolate | cytosol | 1.5.1.3 | WP_013615501.1 or WP_013616062.1 | -
1-deoxy-D-xylulose 5-phosphate synthase | Glyceraldehyde 3-phosphate + H+ + Pyruvate → CO2 + 1-deoxy-D-xylulose 5-phosphate | cytosol | 2.2.1.7 | WP_013614954.1 | -
1-deoxy-D-xylulose reductoisomerase | 1-deoxy-D-xylulose 5-phosphate + H+ + NADPH → 2-C-methyl-D-erythritol 4-phosphate + NADP+ | cytosol | 1.1.1.267 | WP_013614140.1 | -
2-C-methyl-D-erythritol 4-phosphate cytidylyltransferase | 2-C-methyl-D-erythritol 4-phosphate + CTP + H+ → 4-(cytidine 5'-diphospho)-2-C-methyl-D-erythritol + Diphosphate | cytosol | 2.7.7.60 | WP_013615367.1 | -
4-(cytidine 5'-diphospho)-2-C-methyl-D-erythritol kinase | 4-(cytidine 5'-diphospho)-2-C-methyl-D-erythritol + ATP → 2-phospho-4-(cytidine 5'-diphospho)-2-C-methyl-D-erythritol + ADP + H+ | cytosol | 2.7.1.148 | WP_013615364.1 | -
2-C-methyl-D-erythritol 2,4-cyclodiphosphate synthase | 2-phospho-4-(cytidine 5'-diphospho)-2-C-methyl-D-erythritol → 2-C-methyl-D-erythritol 2,4-cyclodiphosphate + CMP | cytosol | 4.6.1.12 | - | -
2C-methyl-D-erythritol 2,4 cyclodiphosphate dehydratase | 2-C-methyl-D-erythritol 2,4-cyclodiphosphate + NADH → 1-hydroxy-2-methyl-2-(E)-butenyl 4-diphosphate + H2O + NAD+ | cytosol | - | WP_013615171.1 | -
1-hydroxy-2-methyl-2-(E)-butenyl 4-diphosphate reductase (dmpp) | H+ + 1-hydroxy-2-methyl-2-(E)-butenyl 4-diphosphate + NADH → Dimethylallyl diphosphate + H2O + NAD+ | cytosol | 1.17.1.2 | WP_013614360.1 or WP_013615190.1 | -
Dimethylallyltranstransferase | Dimethylallyl diphosphate + Isopentenyl diphosphate → Geranyl diphosphate + Diphosphate | cytosol | 2.5.1.1 | WP_013613858.1 or WP_013614775.1 | -
Geranyltranstransferase | Geranyl diphosphate + Isopentenyl diphosphate → Farnesyl diphosphate + Diphosphate | cytosol | 2.5.1.10 | WP_013613858.1 or WP_013614775.1 or WP_013615629.1 or WP_049775098.1 | -
Heme O synthase | Farnesyl diphosphate + H2O + Protoheme → Heme O + Diphosphate | cytosol | 2.5.1.- | WP_013615511.1 | -
Octaprenyl pyrophosphate synthase | Farnesyl diphosphate + 5 Isopentenyl diphosphate → All-trans-Octaprenyl diphosphate + 5 Diphosphate | cytosol | 2.5.1.90 | WP_013613858.1 | -
1,4-dihydroxy-2-naphthoate octaprenyltransferase | 1,4-Dihydroxy-2-naphthoate + All-trans-Octaprenyl diphosphate → 2-Demethylmenaquinone 8 + CO2 + H+ + Diphosphate | cytosol | - | - | -
S-adenosylmethione:2-demethylmenaquinone methyltransferase | 2-Demethylmenaquinone 8 + S-Adenosyl-L-methionine → S-Adenosyl-L-homocysteine + H+ + Menaquinone 8 | cytosol | - | WP_013623119.1 | -
1-hydroxy-2-methyl-2-(E)-butenyl 4-diphosphate reductase (ipdp) | H+ + 1-hydroxy-2-methyl-2-(E)-butenyl 4-diphosphate + NADH → H2O + Isopentenyl diphosphate + NAD+ | cytosol | 1.17.1.2 | WP_013614360.1 or WP_013615190.1 | -
Thiazole phosphate synthesis | ATP + L-Cysteine + 1-deoxy-D-xylulose 5-phosphate + L-Tyrosine → 4-Methyl-5-(2-phosphoethyl)-thiazole + L-Alanine + AMP + CO2 + H+ + H2O + Diphosphate + 4-Hydroxy-benzyl alcohol | cytosol | - | WP_013622937.1 | -
Thiamine-phosphate diphosphorylase | 2-Methyl-4-amino-5-hydroxymethylpyrimidine diphosphate + 4-Methyl-5-(2-phosphoethyl)-thiazole + H+ → Diphosphate + Thiamin monophosphate | cytosol | 2.5.1.3 | WP_013622935.1 or WP_013622939.1 | -
Thiamine-phosphate kinase | ATP + Thiamin monophosphate → ADP + Thiamine diphosphate | cytosol | 2.7.4.16 | - | -
Thiamin pyrophosphatase | H2O + Thiamine diphosphate → H+ + Phosphate + Thiamin monophosphate | cytosol | 3.6.1.15 | WP_013614897.1 | -
Alanine transaminase | L-Alanine + Pyridoxal 5'-phosphate → Pyridoxamine 5'-phosphate + Pyruvate | cytosol | - | WP_013615313.1 | -
Hypothetical enyme | H2O + Pyridoxamine 5'-phosphate → Phosphate + Pyridoxamine | cytosol | 3.1.3.74 | WP_013615073.1 | -
Pyridoxamine kinase | ATP + Pyridoxamine → ADP + H+ + Pyridoxamine 5'-phosphate | cytosol | 2.7.1.35 | WP_013613808.1 | -
Pyridoxamine 5'-phosphate oxidase | H2O + O2 + Pyridoxamine 5'-phosphate → Hydrogen peroxide + Ammonium + Pyridoxal 5'-phosphate | cytosol | 1.4.3.5 | WP_013614798.1 or WP_013616017.1 | -
D-alanine transaminase | D-Alanine + Pyridoxal 5'-phosphate → Pyridoxamine 5'-phosphate + Pyruvate | cytosol | - | WP_013615313.1 | -
Pyridoxal 5-phosphate phosphatase | H2O + Pyridoxal 5'-phosphate → Phosphate + Pyridoxal | cytosol | 3.1.3.74 | WP_013613808.1 or WP_013614306.1 or WP_013614694.1 or WP_013615073.1 or WP_013615330.1 | -
Pyridoxal kinase | ATP + Pyridoxal → ADP + H+ + Pyridoxal 5'-phosphate | cytosol | 2.7.1.35 | WP_013613808.1 | -
Glutamyl-tRNA synthetase | ATP + L-Glutamate + TRNA (Glu) → AMP + L-Glutamyl-tRNA(Glu) + Diphosphate | cytosol | 6.1.1.24 | WP_013614590.1 or WP_041221955.1 | -
Glutamyl-tRNA reductase | L-Glutamyl-tRNA(Glu) + H+ + NADPH → L-Glutamate 1-semialdehyde + NADP+ + TRNA (Glu) | cytosol | 1.2.1.70 | WP_013615180.1 | -
Glutamate-1-semialdehyde aminotransferase | L-Glutamate 1-semialdehyde ⇌ 5-Amino-4-oxopentanoate | cytosol | 5.4.3.8 | WP_013614559.1 | -
Porphobilinogen synthase | 2 5-Amino-4-oxopentanoate → H+ + 2 H2O + Porphobilinogen | cytosol | 4.2.1.24 | WP_013614756.1 | -
Hydroxymethylbilane synthase | H2O + 4 Porphobilinogen → Hydroxymethylbilane + 4 Ammonium | cytosol | 4.3.1.8 | WP_013613968.1 | -
Uroporphyrinogen-III synthase | Hydroxymethylbilane → H2O + Uroporphyrinogen III | cytosol | 4.2.1.75 | WP_013615181.1 | -
Uroporphyrinogen decarboxylase (uroporphyrinogen III) | 4 H+ + Uroporphyrinogen III → 4 CO2 + Coproporphyrinogen III | cytosol | 4.1.1.37 | WP_013622994.1 | -
S-adenosylmethione:2-demthylmenaquinole methyltransferase (menaquinone 8) | 2-Demethylmenaquinol 8 + S-Adenosyl-L-methionine → S-Adenosyl-L-homocysteine + H+ + Menaquinol 8 | cytosol | 2.1.1.163 | WP_013615734.1 or WP_013623119.1 | -
4-amino-2-methyl-5-phosphomethylpyrimidine synthetase | 5-amino-1-(5-phospho-D-ribosyl)imidazole + H2O → 4-Amino-2-methyl-5-phosphomethylpyrimidine + 2 Formate + 4 H+ | cytosol | - | WP_013622940.1 | -
Phosphomethylpyrimidine kinase | 4-Amino-2-methyl-5-phosphomethylpyrimidine + ATP → 2-Methyl-4-amino-5-hydroxymethylpyrimidine diphosphate + ADP | cytosol | 2.7.4.7 | WP_013622935.1 | -
2-Methyl-4-amino-5-hydroxymethylpyrimidine diphosphatase | 2-Methyl-4-amino-5-hydroxymethylpyrimidine diphosphate + H2O → 4-Amino-2-methyl-5-phosphomethylpyrimidine + H+ + Phosphate | cytosol | - | WP_013614897.1 or WP_013615330.1 or WP_013615331.1 | -
4-amino-2-methyl-5-phosphomethylpyrimidine synthetase | 5-amino-1-(5-phospho-D-ribosyl)imidazole + H2O + NAD+ → 4-Amino-2-methyl-5-phosphomethylpyrimidine + 2 Formate + 3 H+ + NADH | cytosol | - | WP_013622940.1 | -
Aspartate 1-decarboxylase | L-Aspartate + H+ → Beta-Alanine + CO2 | cytosol | 4.1.1.15 | WP_013614523.1 | -
Pantothenate synthase | Beta-Alanine + ATP + (R)-Pantoate → AMP + H+ + (R)-Pantothenate + Diphosphate | cytosol | 6.3.2.1 | WP_013614592.1 | -
Pantothenate kinase | ATP + (R)-Pantothenate → D-4'-Phosphopantothenate + ADP + H+ | cytosol | 2.7.1.33 | WP_013615101.1 | -
Phosphopantothenate-cysteine ligase | D-4'-Phosphopantothenate + CTP + L-Cysteine → N-((R)-4-Phosphopantothenoyl)-L-cysteine + CMP + H+ + Diphosphate | cytosol | 6.3.2.5 | WP_013615252.1 | -
Phosphopantothenoylcysteine decarboxylase | N-((R)-4-Phosphopantothenoyl)-L-cysteine + H+ → CO2 + Pantetheine 4'-phosphate | cytosol | 4.1.1.36 | WP_013615252.1 | -
Pantetheine-phosphate adenylyltransferase | ATP + H+ + Pantetheine 4'-phosphate → Dephospho-CoA + Diphosphate | cytosol | 2.7.7.3 | WP_013614153.1 | -
Dephospho-CoA kinase | ATP + Dephospho-CoA → ADP + CoA + H+ | cytosol | 2.7.1.24 | WP_013614615.1 | -
Cobinamide adenyltransferase | ATP + Cobinamide + H+ ⇌ Adenosyl cobinamide + Inorganic triphosphate | cytosol | 2.5.1.17 | WP_049775335.1 | -
Cob(I)alamin adenosyltransferase | ATP + Cob(I)alamin + H+ ⇌ Adenosylcobalamin + Inorganic triphosphate | cytosol | 2.5.1.17 | WP_049775335.1 | -
Cobinamide adenyltransferase | ATP + Cobinamide + H2O → Adenosyl cobinamide + Phosphate + Diphosphate | cytosol | - | WP_049775335.1 | -
Cob(I)alamin adenosyltransferase | ATP + Cob(I)alamin + H2O → Adenosylcobalamin + Phosphate + Diphosphate | cytosol | 2.5.1.17 | WP_049775335.1 | -
Cyclic pyranopterin monophosphate synthase | GTP + H2O → Cyclic pyranopterin monophosphate + Diphosphate | cytosol | 4.1.99.18 | - | -
Molybdopterin synthase | Cyclic pyranopterin monophosphate + Cu2+ + 2 MoaD Protein with thiocarboxylate → 5 H+ + 2 MoaD Protein with carboxylate + Molybdopterin | cytosol | - | - | -
Molybdopterin synthase sulfurylase | ATP + H+ + MoaD Protein with carboxylate → MoaD Protein with bound AMP + Diphosphate | cytosol | - | WP_013615407.1 | -
MoaD sulfuration (nadh, assumed) | IscS with bound sulfur + MoaD Protein with bound AMP + NADH → AMP + IscS sulfur acceptor protein + MoaD Protein with thiocarboxylate + NAD+ | cytosol | - | - | -
ISC Cysteine desulfuration | L-Cysteine + IscS sulfur acceptor protein → L-Alanine + IscS with bound sulfur | cytosol | - | WP_013614415.1 | -
Molybdopterin adenylyltransferase | ATP + H+ + Molybdopterin → Adenylated molybdopterin + Diphosphate | cytosol | 2.7.7.75 | WP_013614745.1 | -
Bis-molybdenum cofactor synthase | Molybdenum cofactor + Adenylated molybdopterin → AMP + Bis-molybdenum cofactor + Cu2+ | cytosol | - | WP_013613952.1 | -
Bis-molybdopterin guanine dinucleotide synthase (single GDP) | Bis-molybdenum cofactor + GTP + H+ → Bis-molybdopterin mono-guanine dinucleotide + Diphosphate | cytosol | - | WP_013615153.1 | -
Bis-molybdopterin guanine dinucleotide synthase | Bis-molybdopterin mono-guanine dinucleotide + GTP + H+ → Bis-molybdopterin guanine dinucleotide + Diphosphate | cytosol | - | WP_013615153.1 | -
Molybdenum cofactor synthase | 2 H+ + Molybdate + Adenylated molybdopterin → AMP + Cu2+ + H2O + Molybdenum cofactor | cytosol | - | WP_013613952.1 | -
3,4-Dihydroxy-2-butanone-4-phosphate synthase | D-Ribulose 5-phosphate → 3,4-dihydroxy-2-butanone 4-phosphate + Formate + H+ | cytosol | 4.1.99.12 | WP_013615341.1 | -
Riboflavin synthase | 4-(1-D-Ribitylamino)-5-aminouracil + 3,4-dihydroxy-2-butanone 4-phosphate → 6,7-Dimethyl-8-(1-D-ribityl)lumazine + 2 H2O + Phosphate | cytosol | 2.5.1.78 | WP_013614086.1 or (WP_013614086.1 and WP_013615342.1) | -
Riboflavin synthase | 2 6,7-Dimethyl-8-(1-D-ribityl)lumazine → 4-(1-D-Ribitylamino)-5-aminouracil + Riboflavin | cytosol | 2.5.1.9 | WP_013614086.1 or WP_013615342.1 or (WP_013614086.1 and WP_013615342.1) | -
Flavin reductase (NAD) | H+ + NADH + Riboflavin → NAD+ + Reduced riboflavin | cytosol | 1.5.1.41 | WP_013615687.1 | -
Riboflavin kinase | ATP + Riboflavin → ADP + FMN + H+ | cytosol | 2.7.1.26 | WP_013614113.1 or WP_013615557.1 | -
FMN adenylyltransferase | ATP + FMN + H+ → FAD + Diphosphate | cytosol | 2.7.7.2 | WP_013614113.1 | -
FMN reductase | FMN + H+ + NADH → Reduced FMN + NAD+ | cytosol | 1.5.1.42 | WP_013614846.1 or WP_013623159.1 | -
FMN reductase | FMN + H+ + NADPH → Reduced FMN + NADP+ | cytosol | 1.5.1.39 | WP_013623159.1 | -
Erythrose 4-phosphate dehydrogenase | D-Erythrose 4-phosphate + H2O + NAD+ ⇌ 4-Phospho-D-erythronate + 2 H+ + NADH | cytosol | 1.2.1.72 | WP_013614699.1 | -
Erythronate 4-phosphate (4per) dehydrogenase | 4-Phospho-D-erythronate + NAD+ ⇌ H+ + NADH + 2-Oxo-3-hydroxy-4-phosphobutanoate | cytosol | 1.1.1.290 | - | -
GDP diphosphokinase | ATP + GDP → AMP + H+ + Guanosine 3',5'-bis(diphosphate) | cytosol | 2.7.6.5 | WP_013614330.1 | -
Guanosine-3',5'-bis(diphosphate) 3'-diphosphatase | H2O + Guanosine 3',5'-bis(diphosphate) → GDP + Diphosphate | cytosol | 3.1.7.2 | WP_013614622.1 | -
Glutathione oxidoreductase | Oxidized glutathione + H+ + NADPH ⇌ 2 Reduced glutathione + NADP+ | cytosol | 1.8.1.7 | - | -
GTP cyclohydrolase I | GTP + H2O → 2-Amino-4-hydroxy-6-(erythro-1,2,3-trihydroxypropyl)dihydropteridine triphosphate + Formate + H+ | cytosol | 3.5.4.16 | WP_013615018.1 or WP_041222128.1 | -
Dihydroneopterin triphosphate pyrophosphatase | 2-Amino-4-hydroxy-6-(erythro-1,2,3-trihydroxypropyl)dihydropteridine triphosphate + H2O → Dihydroneopterin monophosphate + H+ + Diphosphate | cytosol | 3.6.1.67 | WP_013613867.1 or WP_013614863.1 or WP_013614879.1 or WP_013615257.1 | -
Dihydroneopterin monophosphate dephosphorylase | Dihydroneopterin monophosphate + H2O → Dihydroneopterin + Phosphate | cytosol | 3.6.1.- | WP_013614863.1 | -
Dihydroneopterin aldolase reversible | Dihydroneopterin ⇌ 6-hydroxymethyl dihydropterin + Glycolaldehyde | cytosol | 4.1.2.25 | WP_013614713.1 | -
6-hydroxymethyl-dihydropterin pyrophosphokinase | 6-hydroxymethyl dihydropterin + ATP → 6-hydroxymethyl-dihydropterin pyrophosphate + AMP + H+ | cytosol | 2.7.6.3 | WP_013615634.1 | -
GTP cyclohydrolase II (25drapp) | GTP + 3 H2O → 2,5-Diamino-6-(ribosylamino)-4-(3H)-pyrimidinone 5'-phosphate + Formate + 2 H+ + Diphosphate | cytosol | 3.5.4.25 | WP_013615341.1 | -
Diaminohydroxyphosphoribosylaminopryrimidine deaminase (25drapp) | 2,5-Diamino-6-(ribosylamino)-4-(3H)-pyrimidinone 5'-phosphate + H+ + H2O → 5-Amino-6-(5'-phosphoribosylamino)uracil + Ammonium | cytosol | 3.5.4.26 | WP_083801580.1 | -
5-amino-6-(5-phosphoribosylamino)uracil reductase | 5-Amino-6-(5'-phosphoribosylamino)uracil + H+ + NADPH → 5-Amino-6-(5'-phosphoribitylamino)uracil + NADP+ | cytosol | 1.1.1.193 | WP_083801580.1 | -
Pyrimidine phosphatase | 5-Amino-6-(5'-phosphoribitylamino)uracil + H2O → 4-(1-D-Ribitylamino)-5-aminouracil + Phosphate | cytosol | 3.1.3.- | - | -
GTP diphosphokinase | ATP + GTP → AMP + Guanosine 3'-diphosphate 5'-triphosphate + H+ | cytosol | 2.7.6.5 | WP_013614330.1 or WP_013623042.1 | -
Guanosine 3'-diphosphate 5'-triphosphate 3'-diphosphatase | Guanosine 3'-diphosphate 5'-triphosphate + H2O → GTP + Diphosphate | cytosol | 3.1.7.2 | WP_013614622.1 | -
Hydroxymethylpyrimidine kinase (ATP) | 4-Amino-5-hydroxymethyl-2-methylpyrimidine + ATP → 4-Amino-2-methyl-5-phosphomethylpyrimidine + ADP + H+ | cytosol | 2.7.1.49 | WP_013613808.1 or WP_013622935.1 | -
3-methyl-2-oxobutanoate hydroxymethyltransferase | 3-Methyl-2-oxobutanoate + H2O + 5,10-Methylenetetrahydrofolate → 2-Dehydropantoate + 5,6,7,8-Tetrahydrofolate | cytosol | 2.1.2.11 | WP_013614091.1 | -
2-dehydropantoate 2-reductase | 2-Dehydropantoate + H+ + NADPH → NADP+ + (R)-Pantoate | cytosol | 1.1.1.169 | WP_013614145.1 or WP_013614341.1 | -
NAD diphosphatase | H2O + NAD+ → AMP + 2 H+ + NMN | cytosol | 3.6.1.9 | WP_013614641.1 or WP_013623038.1 | -
Nicotinamide-nucleotide adenylyltransferase | ATP + H+ + NMN → NAD+ + Diphosphate | cytosol | 2.7.7.18 | WP_013615100.1 | -
NAD nucleosidase | H2O + NAD+ → ADPribose + H+ + Nicotinamide | cytosol | 3.5.1.- | - | -
Nicotinamidase | H2O + Nicotinamide → Nicotinate + Ammonium | cytosol | 3.5.1.19 | WP_013623162.1 | -
Nicotinic acid mononucleotide pyrophosphorylase | ATP + H2O + Nicotinate + 5-Phospho-alpha-D-ribose 1-diphosphate → ADP + Nicotinate D-ribonucleotide + Phosphate + Diphosphate | cytosol | 6.3.4.21 | WP_013614533.1 | -
NAD synthase (nh3) | ATP + Deamino-NAD+ + Ammonium → AMP + H+ + NAD+ + Diphosphate | cytosol | 6.3.1.5 | WP_013615587.1 | -
Naphthoate synthase | O-Succinylbenzoyl-CoA → CoA + 1,4-Dihydroxy-2-naphthoate | cytosol | 4.1.3.36 | - | -
Protoporphyrinogen oxidase (aerobic) | 1.5 O2 + Protoporphyrinogen IX → 3 H2O + Protoporphyrin | cytosol | 1.3.3.4 | WP_013614087.1 or WP_013622992.1 | -
Ferrochelatase | Fe2+ + Protoporphyrin → 2 H+ + Protoheme | cytosol | 4.99.1.1 | - | -
Ribosylnicotinamide kinase | ATP + N Ribosylnicotinamide C11H15N2O5 → ADP + H+ + NMN | cytosol | 2.7.1.22 | - | -
Pyridoxine 5'-phosphate oxidase | O2 + Pyridoxine 5'-phosphate → Hydrogen peroxide + Pyridoxal 5'-phosphate | cytosol | 1.4.3.5 | WP_013614798.1 or WP_013616017.1 | -
Pyridoxine 5-phosphate phosphatase | H2O + Pyridoxine 5'-phosphate → Phosphate + Pyridoxine | cytosol | 3.1.3.74 | WP_013613808.1 or WP_013614306.1 or WP_013614694.1 or WP_013615073.1 | -
Pyridoxine kinase | ATP + Pyridoxine → ADP + H+ + Pyridoxine 5'-phosphate | cytosol | 2.7.1.35 | WP_013613808.1 | -

Genes: WP_013614897.1, WP_013615330.1, WP_013615331.1, WP_013614680.1, WP_013615513.1, WP_013615313.1, WP_013615734.1, WP_013623119.1, WP_013622940.1, WP_083801580.1, WP_013614523.1, WP_013613952.1, WP_013615153.1, WP_049775335.1, WP_013615364.1, WP_013615341.1, WP_013615501.1, WP_013616062.1, WP_013613875.1, WP_013615636.1, WP_013614713.1, WP_013613858.1, WP_013614775.1, WP_013614360.1, WP_013615190.1, WP_013614863.1, WP_013613867.1, WP_013614879.1, WP_013615257.1, WP_013614615.1, WP_013614145.1, WP_013614341.1, WP_013614140.1, WP_013614954.1, WP_013614699.1, WP_013615687.1, WP_013614113.1, WP_013614846.1, WP_013623159.1, WP_013614559.1, WP_013614330.1, WP_013614622.1, WP_013615180.1, WP_013614590.1, WP_041221955.1, WP_013615629.1, WP_049775098.1, WP_013615018.1, WP_041222128.1, WP_013623042.1, WP_013615511.1, WP_013613968.1, WP_013613808.1, WP_013622935.1, WP_013615634.1, WP_013615073.1, WP_013614415.1, WP_013615171.1, WP_013615367.1, WP_013614091.1, WP_013614745.1, WP_013615407.1, WP_013614641.1, WP_013623038.1, WP_013615587.1, WP_013614533.1, WP_013615100.1, WP_013623162.1, WP_013614592.1, WP_013614798.1, WP_013616017.1, WP_013614306.1, WP_013614694.1, WP_013615101.1, WP_013614756.1, WP_013615252.1, WP_013614087.1, WP_013622992.1, WP_013614153.1, WP_013615557.1, WP_013614086.1, WP_013615342.1, WP_013622937.1, WP_013622939.1, WP_013615181.1, WP_013622994.1